Carbohydrate-Binding Module family CBM53
========================================

CAZy family.
Known Activities: Starch-binding function demonstrated by Valdez et al. (2008) [PMID: 18260645]
Note: Starch-binding demonstrated in one case.

Characterized enzymes:
starch synthase III (Ss3;SsIII;At1g11720 (chloroplast) (AtSS3), EC 2.4.1.21 - Arabidopsis thaliana; GenBank AAD30251.1; UniProt F4IAG2, Q9SAA5
ADP-Glc: α-1,4-glucan-4-α-glucosyltransferase / starch synthase III (soluble), EC 2.4.1.21 - Chlamydomonas reinhardtii 137C; GenBank AAY42381.1; UniProt Q4U1D9
starch synthase IIIa (Ssiii-1;SSIIIa;Os04g0624600), EC 2.4.1.21 - Oryza sativa Japonica Group; GenBank CAE03512.1; UniProt Q7XPQ4
starch synthase III (PvssIII), EC 2.4.1.21 - Phaseolus vulgaris; GenBank BAF49176.1; UniProt A4F2M4
starch synthase (isoform 3) (SSSIII), EC 2.4.1.21 - Solanum tuberosum; GenBank AAE35726.1; UniProt Q43846
starch synthase III, EC 2.4.1.21 - Vigna unguiculata; GenBank CAB40374.1; UniProt Q9XGC0
starch synthase (DULL1), EC 2.4.1.21 - Zea mays; GenBank AAC14014.1; UniProt O64923